N-acetylneuraminate degradation in Mycoplasmopsis fermentans PG18

Class: Amino-sugar metabolism. Proteins placed by automatic annotation (unreviewed entries).

Sub-pathway: D-fructose 6-phosphate from N-acetylneuraminate
Step 3 of 5: N-acylglucosamine-6-phosphate 2-epimerase (EC 5.1.3.9). Genes: nanE (MBIO_0458, C4XF01)
  an N-acyl-D-glucosamine 6-phosphate = an N-acyl-D-mannosamine 6-phosphate [RHEA:23932]
Step 5 of 5: glucosamine-6-phosphate deaminase (EC 3.5.99.6). Genes: nagB (MBIO_0408, C4XEV1)
  alpha-D-glucosamine 6-phosphate + H2O = beta-D-fructose 6-phosphate + NH4(+) [RHEA:12172]
